L-lysine biosynthesis via DAP pathway in Zavarzinia aquatilis

Class: Amino-acid biosynthesis. Proteins placed by automatic annotation (unreviewed entries).

Sub-pathway: (S)-tetrahydrodipicolinate from L-aspartate
Step 1 of 4: aspartate kinase (EC 2.7.2.4). Genes: DKG74_08325 (A0A317ECN0)
  L-aspartate + ATP = 4-phospho-L-aspartate + ADP [RHEA:23776]
Step 2 of 4: aspartate-semialdehyde dehydrogenase (EC 1.2.1.11). Genes: asd (DKG74_15185, A0A317E040)
  L-aspartate 4-semialdehyde + phosphate + NADP(+) = 4-phospho-L-aspartate + NADPH + H(+) [RHEA:24284]
Step 3 of 4: 4-hydroxy-tetrahydrodipicolinate synthase (EC 4.3.3.7). Genes: dapA (DKG74_16255, A0A317E0R9)
  L-aspartate 4-semialdehyde + pyruvate = (2S,4S)-4-hydroxy-2,3,4,5-tetrahydrodipicolinate + H2O + H(+) [RHEA:34171]
Step 4 of 4: 4-hydroxy-tetrahydrodipicolinate reductase (EC 1.17.1.8). Genes: dapB (DKG74_11645, A0A317E7P2)
  (S)-2,3,4,5-tetrahydrodipicolinate + NAD(+) + H2O = (2S,4S)-4-hydroxy-2,3,4,5-tetrahydrodipicolinate + NADH + H(+) [RHEA:35323]
  (S)-2,3,4,5-tetrahydrodipicolinate + NADP(+) + H2O = (2S,4S)-4-hydroxy-2,3,4,5-tetrahydrodipicolinate + NADPH + H(+) [RHEA:35331]

Sub-pathway: LL-2,6-diaminopimelate from (S)-tetrahydrodipicolinate (succinylase route)
Step 1 of 3: 2,3,4,5-tetrahydropyridine-2,6-dicarboxylate N-succinyltransferase (EC 2.3.1.117). Genes: dapD (DKG74_12415, A0A317EBH1)
  (S)-2,3,4,5-tetrahydrodipicolinate + succinyl-CoA + H2O = (S)-2-succinylamino-6-oxoheptanedioate + CoA [RHEA:17325]
Step 3 of 3: succinyl-diaminopimelate desuccinylase (EC 3.5.1.18). Genes: dapE (DKG74_12410, A0A317E821)
  N-succinyl-(2S,6S)-2,6-diaminopimelate + H2O = (2S,6S)-2,6-diaminopimelate + succinate [RHEA:22608]

Sub-pathway: DL-2,6-diaminopimelate from LL-2,6-diaminopimelate
Step 1 of 1: diaminopimelate epimerase (EC 5.1.1.7). Genes: dapF (DKG74_08750, A0A317EAQ2)
  (2S,6S)-2,6-diaminopimelate = meso-2,6-diaminopimelate [RHEA:15393]

Sub-pathway: L-lysine from DL-2,6-diaminopimelate
Step 1 of 1: diaminopimelate decarboxylase (EC 4.1.1.20). Genes: lysA (DKG74_04985, A0A317EES9)
  meso-2,6-diaminopimelate + H(+) = L-lysine + CO2 [RHEA:15101]
